Fluorobenzoate degradation - Cupriavidus pauculus
KEGG pathway cpau00364
Organism: Cupriavidus pauculus (Prokaryotes > Bacteria > Betaproteobacteria > Cupriavidus)
Derived from the reference map by orthology, which does not show that the pathway is active here.
Class: Metabolism > Xenobiotics biodegradation and metabolism

Reactions:
* 2-Fluorobenzoate => 2-Fluorocyclohexadiene-cis,cis-1,2-diol-1-carboxylate. 2-Fluorobenzoate + NADH + H+ + Oxygen <=> 2-Fluorocyclohexadiene-cis,cis-1,2-diol-1-carboxylate + NAD+ (R08100, EC 1.14.12.10). Catalysed by benzoate/toluate 1,2-dioxygenase subunit alpha: EHF44_23080; benzoate/toluate 1,2-dioxygenase subunit beta: benB (EHF44_23085); benzoate/toluate 1,2-dioxygenase reductase component: EHF44_23090.
* 2-Fluorobenzoate => 6-Fluorocyclohexadiene-cis,cis-1,2-diol-1-carboxylate. 2-Fluorobenzoate + NADH + H+ + Oxygen <=> 6-Fluorocyclohexadiene-cis,cis-1,2-diol-1-carboxylate + NAD+ (R08101, EC 1.14.12.10). Catalysed by benzoate/toluate 1,2-dioxygenase subunit alpha: EHF44_23080; benzoate/toluate 1,2-dioxygenase subunit beta: benB; benzoate/toluate 1,2-dioxygenase reductase component: EHF44_23090.
* 3-Fluorocatechol => 2-Fluoro-cis,cis-muconate. 3-Fluorocatechol + Oxygen <=> 2-Fluoro-cis,cis-muconate (R08114, EC 1.13.11.1). Catalysed by catechol 1,2-dioxygenase: catA (EHF44_23075).
* 5-Fluoromuconolactone => 2-Maleylacetate. 5-Fluoromuconolactone + H2O <=> 2-Maleylacetate + Hydrofluoric acid (R08120, EC 3.1.1.45). Catalysed by carboxymethylenebutenolidase: EHF44_09910, EHF44_22570.
* 4-Fluorocatechol => 3-Fluoro-cis,cis-muconate. 4-Fluorocatechol + Oxygen <=> 3-Fluoro-cis,cis-muconate (R08115, EC 1.13.11.1). Catalysed by catechol 1,2-dioxygenase: catA.
* 3-Fluoro-cis,cis-muconate <=> 4-Fluoromuconolactone (R08116, EC 5.5.1.1). Catalysed by muconate cycloisomerase: EHF44_24900.
* 4-Fluoromuconolactone => 2-Maleylacetate. 4-Fluoromuconolactone + H2O <=> 2-Maleylacetate + Hydrofluoric acid (R08121, EC 3.1.1.45). Catalysed by carboxymethylenebutenolidase: EHF44_09910, EHF44_22570.
* 3-Fluorobenzoate => 3-Fluorocyclohexadiene-cis,cis-1,2-diol-1-carboxylate. 3-Fluorobenzoate + NADH + Oxygen + H+ <=> 3-Fluorocyclohexadiene-cis,cis-1,2-diol-1-carboxylate + NAD+ (R08108, EC 1.14.12.10). Catalysed by benzoate/toluate 1,2-dioxygenase subunit alpha: EHF44_23080; benzoate/toluate 1,2-dioxygenase subunit beta: benB; benzoate/toluate 1,2-dioxygenase reductase component: EHF44_23090.
* 3-Fluorocyclohexadiene-cis,cis-1,2-diol-1-carboxylate => 3-Fluorocatechol. 3-Fluorocyclohexadiene-cis,cis-1,2-diol-1-carboxylate + NAD+ <=> 3-Fluorocatechol + NADH + CO2 + H+ (R08111, EC 1.3.1.25). Catalysed by dihydroxycyclohexadiene carboxylate dehydrogenase: EHF44_23095.
* 3-Fluorobenzoate => 5-Fluorocyclohexadiene-cis,cis-1,2-diol-1-carboxylate. 3-Fluorobenzoate + NADH + H+ + Oxygen <=> 5-Fluorocyclohexadiene-cis,cis-1,2-diol-1-carboxylate + NAD+ (R08109, EC 1.14.12.10). Catalysed by benzoate/toluate 1,2-dioxygenase subunit alpha: EHF44_23080; benzoate/toluate 1,2-dioxygenase subunit beta: benB; benzoate/toluate 1,2-dioxygenase reductase component: EHF44_23090.
* 5-Fluorocyclohexadiene-cis,cis-1,2-diol-1-carboxylate => 4-Fluorocatechol. 5-Fluorocyclohexadiene-cis,cis-1,2-diol-1-carboxylate + NAD+ <=> 4-Fluorocatechol + NADH + CO2 + H+ (R08112, EC 1.3.1.25). Catalysed by dihydroxycyclohexadiene carboxylate dehydrogenase: EHF44_23095.
* 4-Fluorobenzoate => 4-Fluorocyclohexadiene-cis,cis-1,2-diol-1-carboxylate. 4-Fluorobenzoate + NADH + H+ + Oxygen <=> 4-Fluorocyclohexadiene-cis,cis-1,2-diol-1-carboxylate + NAD+ (R08110, EC 1.14.12.10). Catalysed by benzoate/toluate 1,2-dioxygenase subunit alpha: EHF44_23080; benzoate/toluate 1,2-dioxygenase subunit beta: benB; benzoate/toluate 1,2-dioxygenase reductase component: EHF44_23090.
* 4-Fluorocyclohexadiene-cis,cis-1,2-diol-1-carboxylate => 4-Fluorocatechol. 4-Fluorocyclohexadiene-cis,cis-1,2-diol-1-carboxylate + NAD+ <=> 4-Fluorocatechol + NADH + CO2 + H+ (R08113, EC 1.3.1.25). Catalysed by dihydroxycyclohexadiene carboxylate dehydrogenase: EHF44_23095.

Compounds on the reference map, across all species:
Catechol; 2-Maleylacetate; 2-Chlorobenzoate; 2-Fluorobenzoate; 3-Fluorobenzoate; 4-Chlorobenzoate; 4-Fluorobenzoate; 4-Fluorobenzoyl-CoA; 4-Hydroxybenzoyl-CoA; 3,5-Dibromo-4-hydroxybenzoate; Bromoxynil; 4-Chlorobenzoyl-CoA; 2,4-Dichlorobenzoate; 2,4-Dichlorobenzoyl-CoA; Fluorobenzene; 3,5-Dibromo-4-hydroxybenzamide; 2,6-Dibromophenol; 2,6-Dibromohydroquinone; 2-Bromomaleylacetate; 3-Fluorocatechol; 4-Fluorocatechol; 3-Fluoro-cis,cis-muconate; 2-Fluoro-cis,cis-muconate; 4-Fluoromuconolactone; 5-Fluoromuconolactone; 3-Fluorocyclohexadiene-cis,cis-1,2-diol-1-carboxylate; 5-Fluorocyclohexadiene-cis,cis-1,2-diol-1-carboxylate; 4-Fluorocyclohexadiene-cis,cis-1,2-diol-1-carboxylate; 6-Fluorocyclohexadiene-cis,cis-1,2-diol-1-carboxylate; 2-Fluorocyclohexadiene-cis,cis-1,2-diol-1-carboxylate; 4-Fluorocyclohexadiene-cis,cis-1,2-diol; 1-Fluorocyclohexadiene-cis,cis-1,2-diol

Related pathways:
* Benzoate degradation
